ecModel (Yeast-Species-GEMs, ec_Zygosaccharomyces_rouxii_GEM): Citrate cycle (TCA cycle)
Organism: Zygosaccharomyces rouxii
67 reactions and 29 genes.

- L-glycine [mitochondrion] + NAD [mitochondrion] + THF [mitochondrion] + 3.0899e-07 prot_C5DPI0 [cytoplasm] + 3.0899e-07 prot_C5DSK7 [cytoplasm] + 3.0899e-07 prot_C5DXA8 [cytoplasm] + 3.0899e-07 prot_C5E4R6 [cytoplasm] → 5,10-methylenetetrahydrofolate [mitochondrion] + ammonium [mitochondrion] + CO2 [mitochondrion] + NADH [mitochondrion]. glycine cleavage system (No1), encoded by C5DSK7_ZYGRC and C5DPI0_ZYGRC and C5DXA8_ZYGRC and C5E4R6_ZYGRC.
- isocitrate + NADP(+) → pmet_r_0661 in the peroxisome. isocitrate dehydrogenase (NADP+), peroxisomal (arm), encoded by ZYRO0E05016g [C5E4D4_ZYGRC] or C5DRZ2_ZYGRC.
- 4.7646e-06 prot_C5E4D4 [cytoplasm] + pmet_r_0661 [peroxisome] → 2-oxoglutarate [peroxisome] + CO2 [peroxisome] + NADPH [peroxisome]. isocitrate dehydrogenase (NADP+), peroxisomal (No1), encoded by ZYRO0E05016g [C5E4D4_ZYGRC].
- 4.7646e-06 prot_C5DRZ2 [cytoplasm] + pmet_r_0661 [peroxisome] → 2-oxoglutarate [peroxisome] + CO2 [peroxisome] + NADPH [peroxisome]. isocitrate dehydrogenase (NADP+), peroxisomal (No2), encoded by C5DRZ2_ZYGRC.
- ATP + bicarbonate + pyruvate + 4.6296e-06 prot_C5DT23 → ADP + H+ + oxaloacetate + phosphate in the cytoplasm. pyruvate carboxylase (No1), encoded by ZYRO0C04818g [C5DT23_ZYGRC].
- ATP + oxaloacetate → ADP + CO2 + phosphoenolpyruvate in the cytoplasm. phosphoenolpyruvate carboxykinase (EC 4.1.1.49), encoded by C5DSF5_ZYGRC.
- H+ + NADH + oxaloacetate + 6.101e-08 prot_C5DSS7 → (S)-malate + NAD in the cytoplasm. malate dehydrogenase, cytoplasmic (reversible) (No1), encoded by C5DSS7_ZYGRC.
- (S)-malate → fumarate + H2O in the cytoplasm. fumarase, cytoplasmic (reversible) (EC 4.2.1.2), encoded by C5DTE8_ZYGRC.
- fumarate + H2O → (S)-malate in the cytoplasm. fumarase, cytoplasmic (EC 4.2.1.2), encoded by C5DTE8_ZYGRC.
- (S)-malate + NAD + 1.5432e-05 prot_C5DSS7 → H+ + NADH + oxaloacetate in the cytoplasm. malate dehydrogenase, cytoplasmic (No1), encoded by C5DSS7_ZYGRC.
- CoA [mitochondrion] + NAD [mitochondrion] + pyruvate [mitochondrion] + 3.9739e-06 prot_C5DXA8 [cytoplasm] + 3.9739e-06 prot_C5DP81 [cytoplasm] + 3.9739e-06 prot_C5DQ72 [cytoplasm] + 3.9739e-06 prot_C5DSP9 [cytoplasm] → acetyl-CoA [mitochondrion] + CO2 [mitochondrion] + NADH [mitochondrion]. pyruvate dehydrogenase (No1), encoded by C5DQ72_ZYGRC and C5DSP9_ZYGRC and C5DXA8_ZYGRC and C5DP81_ZYGRC.
- acetyl-CoA + H2O + oxaloacetate → citrate + CoA + H+ in the mitochondrion. citrate synthase (EC 2.3.3.1), encoded by C5E4A5_ZYGRC or C5DXE7_ZYGRC.
- citrate → pmet_r_0302 in the mitochondrion. citrate to cis-aconitate(3-) (arm), encoded by C5DUM4_ZYGRC or C5E1M3_ZYGRC.
- 1.382e-10 prot_C5DUM4 [cytoplasm] + pmet_r_0302 [mitochondrion] → cis-aconitate [mitochondrion] + H2O [mitochondrion]. citrate to cis-aconitate(3-) (No1), encoded by C5DUM4_ZYGRC.
- cis-aconitate + H2O → pmet_r_0280 in the mitochondrion. cis-aconitate(3-) to isocitrate (arm), encoded by C5DUM4_ZYGRC or C5E1M3_ZYGRC.
- pmet_r_0280 [mitochondrion] + 1.382e-10 prot_C5DUM4 [cytoplasm] → isocitrate [mitochondrion]. cis-aconitate(3-) to isocitrate (No1), encoded by C5DUM4_ZYGRC.
- isocitrate + NAD → 2-oxoglutarate + CO2 + NADH in the mitochondrion. isocitrate dehydrogenase (NAD+) (EC 1.1.1.41), encoded by C5DV03_ZYGRC and C5DW19_ZYGRC.
- 2-oxoglutarate [mitochondrion] + H+ [mitochondrion] + lipoamide [mitochondrion] + 4.2801e-07 prot_C5DXA8 [cytoplasm] + 4.2801e-07 prot_C5DP90 [cytoplasm] + 4.2801e-07 prot_C5DY60 [cytoplasm] → CO2 [mitochondrion] + S(8)-succinyldihydrolipoamide [mitochondrion]. oxoglutarate dehydrogenase (lipoamide) (No1), encoded by C5DY60_ZYGRC and C5DXA8_ZYGRC and C5DP90_ZYGRC.
- CoA [mitochondrion] + S(8)-succinyldihydrolipoamide [mitochondrion] + 3.0899e-07 prot_C5DXA8 [cytoplasm] + 3.0899e-07 prot_C5DP90 [cytoplasm] + 3.0899e-07 prot_C5DY60 [cytoplasm] → dihydrolipoamide [mitochondrion] + succinyl-CoA [mitochondrion]. oxoglutarate dehydrogenase (dihydrolipoamide S-succinyltransferase) (No1), encoded by C5DY60_ZYGRC and C5DXA8_ZYGRC and C5DP90_ZYGRC.
- dihydrolipoamide + NAD → pmet_r_0505 in the mitochondrion. glycine-cleavage complex (lipoamide) (arm), encoded by (C5DSK7_ZYGRC and C5DPI0_ZYGRC and C5DXA8_ZYGRC and C5E4R6_ZYGRC) or (C5DY60_ZYGRC and C5DXA8_ZYGRC and C5DP90_ZYGRC).
- 3.0899e-07 prot_C5DPI0 [cytoplasm] + 3.0899e-07 prot_C5DSK7 [cytoplasm] + 3.0899e-07 prot_C5DXA8 [cytoplasm] + 3.0899e-07 prot_C5E4R6 [cytoplasm] + pmet_r_0505 [mitochondrion] → H+ [mitochondrion] + lipoamide [mitochondrion] + NADH [mitochondrion]. glycine-cleavage complex (lipoamide) (No1), encoded by C5DSK7_ZYGRC and C5DPI0_ZYGRC and C5DXA8_ZYGRC and C5E4R6_ZYGRC.
- H+ [mitochondrion] + L-glycine [mitochondrion] + lipoamide [mitochondrion] + 4.2801e-07 prot_C5DPI0 [cytoplasm] + 4.2801e-07 prot_C5DSK7 [cytoplasm] + 4.2801e-07 prot_C5DXA8 [cytoplasm] + 4.2801e-07 prot_C5E4R6 [cytoplasm] → CO2 [mitochondrion] + S(8)-aminomethyldihydrolipoamide [mitochondrion]. glycine-cleavage complex (lipoamide) (No1), encoded by C5DSK7_ZYGRC and C5DPI0_ZYGRC and C5DXA8_ZYGRC and C5E4R6_ZYGRC.
- S(8)-aminomethyldihydrolipoamide [mitochondrion] + THF [mitochondrion] + 3.0899e-07 prot_C5DPI0 [cytoplasm] + 3.0899e-07 prot_C5DSK7 [cytoplasm] + 3.0899e-07 prot_C5DXA8 [cytoplasm] + 3.0899e-07 prot_C5E4R6 [cytoplasm] → 5,10-methylenetetrahydrofolate [mitochondrion] + ammonium [mitochondrion] + dihydrolipoamide [mitochondrion]. glycine-cleavage system (lipoamide) (No1), encoded by C5DSK7_ZYGRC and C5DPI0_ZYGRC and C5DXA8_ZYGRC and C5E4R6_ZYGRC.
- 3.0899e-07 prot_C5DXA8 [cytoplasm] + pmet_r_0505 [mitochondrion] + 3.0899e-07 prot_C5DP90 [cytoplasm] + 3.0899e-07 prot_C5DY60 [cytoplasm] → H+ [mitochondrion] + lipoamide [mitochondrion] + NADH [mitochondrion]. glycine-cleavage complex (lipoamide) (No2), encoded by C5DY60_ZYGRC and C5DXA8_ZYGRC and C5DP90_ZYGRC.
- ADP [mitochondrion] + phosphate [mitochondrion] + succinyl-CoA [mitochondrion] + 1.382e-06 prot_C5DW24 [cytoplasm] + 1.382e-06 prot_C5DYJ8 [cytoplasm] → ATP [mitochondrion] + CoA [mitochondrion] + succinate [mitochondrion]. succinate-CoA ligase (ADP-forming) (No1), encoded by C5DYJ8_ZYGRC and C5DW24_ZYGRC.
- succinate [mitochondrion] + ubiquinone-6 [mitochondrion] + 1.6633e-06 prot_C5DSX9 [cytoplasm] + 1.6633e-06 prot_C5DTR7 [cytoplasm] + 1.6633e-06 prot_C5DZW6 [cytoplasm] + 1.6633e-06 prot_C5E1E5 [cytoplasm] → fumarate [mitochondrion] + ubiquinol-6 [mitochondrion]. succinate dehydrogenase (ubiquinone-6) (No1), encoded by ZYRO0C03828g [C5DSX9_ZYGRC] and C5DTR7_ZYGRC and C5E1E5_ZYGRC and C5DZW6_ZYGRC.
- fumarate + H2O → (S)-malate in the mitochondrion. fumarase (EC 4.2.1.2), encoded by C5DTE8_ZYGRC.
- (S)-malate → fumarate + H2O in the mitochondrion. fumarase (reversible) (EC 4.2.1.2), encoded by C5DTE8_ZYGRC.
- fumarate [mitochondrion] + ubiquinol-6 [mitochondrion] + 4.6296e-06 prot_C5DSX9 [cytoplasm] + 4.6296e-06 prot_C5DTR7 [cytoplasm] + 4.6296e-06 prot_C5DZW6 [cytoplasm] + 4.6296e-06 prot_C5E1E5 [cytoplasm] → succinate [mitochondrion] + ubiquinone-6 [mitochondrion]. succinate dehydrogenase (ubiquinone-6) (reversible) (No1), encoded by ZYRO0C03828g [C5DSX9_ZYGRC] and C5DTR7_ZYGRC and C5E1E5_ZYGRC and C5DZW6_ZYGRC.
- (S)-malate [mitochondrion] + NAD [mitochondrion] + 1.5432e-05 prot_C5E3W9 [cytoplasm] → H+ [mitochondrion] + NADH [mitochondrion] + oxaloacetate [mitochondrion]. malate dehydrogenase (No1), encoded by C5E3W9_ZYGRC.
- H2O + oxaloacetate + propionyl-CoA → 2-methylcitrate + CoA + H+ in the mitochondrion. 2-methylcitrate synthase (EC 2.3.3.1), encoded by C5DXE7_ZYGRC.
- H+ [mitochondrion] + NADH [mitochondrion] + oxaloacetate [mitochondrion] + 6.101e-08 prot_C5E3W9 [cytoplasm] → (S)-malate [mitochondrion] + NAD [mitochondrion]. malate dehydrogenase (reversible) (No1), encoded by C5E3W9_ZYGRC.
- isocitrate + NADP(+) → pmet_r_2131 in the mitochondrion. isocitrate dehydrogenase (arm), encoded by ZYRO0E05016g [C5E4D4_ZYGRC] or C5DRZ2_ZYGRC.
- 4.7646e-06 prot_C5E4D4 [cytoplasm] + pmet_r_2131 [mitochondrion] → 2-oxoglutarate [mitochondrion] + CO2 [mitochondrion] + NADPH [mitochondrion]. isocitrate dehydrogenase (No1), encoded by ZYRO0E05016g [C5E4D4_ZYGRC].
- 4.7646e-06 prot_C5DRZ2 [cytoplasm] + pmet_r_2131 [mitochondrion] → 2-oxoglutarate [mitochondrion] + CO2 [mitochondrion] + NADPH [mitochondrion]. isocitrate dehydrogenase (No2), encoded by C5DRZ2_ZYGRC.
- isocitrate → pmet_r_0280_REV in the mitochondrion. cis-aconitate(3-) to isocitrate (reversible) (arm), encoded by C5DUM4_ZYGRC or C5E1M3_ZYGRC.
- 1.382e-10 prot_C5DUM4 [cytoplasm] + pmet_r_0280_REV [mitochondrion] → cis-aconitate [mitochondrion] + H2O [mitochondrion]. cis-aconitate(3-) to isocitrate (reversible) (No1), encoded by C5DUM4_ZYGRC.
- cis-aconitate + H2O → pmet_r_0302_REV in the mitochondrion. citrate to cis-aconitate(3-) (reversible) (arm), encoded by C5DUM4_ZYGRC or C5E1M3_ZYGRC.
- 1.382e-10 prot_C5DUM4 [cytoplasm] + pmet_r_0302_REV [mitochondrion] → citrate [mitochondrion]. citrate to cis-aconitate(3-) (reversible) (No1), encoded by C5DUM4_ZYGRC.
- 1.382e-10 prot_C5E1M3 [cytoplasm] + pmet_r_0302_REV [mitochondrion] → citrate [mitochondrion]. citrate to cis-aconitate(3-) (reversible) (No2), encoded by C5E1M3_ZYGRC.
- 1.382e-10 prot_C5E1M3 [cytoplasm] + pmet_r_0280_REV [mitochondrion] → cis-aconitate [mitochondrion] + H2O [mitochondrion]. cis-aconitate(3-) to isocitrate (reversible) (No2), encoded by C5E1M3_ZYGRC.
- pmet_r_0280 [mitochondrion] + 1.382e-10 prot_C5E1M3 [cytoplasm] → isocitrate [mitochondrion]. cis-aconitate(3-) to isocitrate (No2), encoded by C5E1M3_ZYGRC.
- 1.382e-10 prot_C5E1M3 [cytoplasm] + pmet_r_0302 [mitochondrion] → cis-aconitate [mitochondrion] + H2O [mitochondrion]. citrate to cis-aconitate(3-) (No2), encoded by C5E1M3_ZYGRC.
- 5,10-methenyl-THF [mitochondrion] + H2O [mitochondrion] + 3.0899e-07 prot_C5DPI0 [cytoplasm] + 3.0899e-07 prot_C5DSK7 [cytoplasm] + 3.0899e-07 prot_C5DXA8 [cytoplasm] + 3.0899e-07 prot_C5E4R6 [cytoplasm] → 5-formyltetrahydrofolic acid [mitochondrion] + H+ [mitochondrion]. tetrahydrofolate aminomethyltransferase (No1), encoded by C5DSK7_ZYGRC and C5DPI0_ZYGRC and C5DXA8_ZYGRC and C5E4R6_ZYGRC.
- acetyl-CoA + H2O + oxaloacetate → citrate + CoA + H+ in the peroxisome. citrate synthase, peroxisomal (EC 2.3.3.16), encoded by C5E4A5_ZYGRC.
- (S)-malate + NAD → H+ + NADH + oxaloacetate in the peroxisome. malate dehydrogenase, peroxisomal (EC 1.1.1.37), encoded by C5DQ43_ZYGRC.
- H+ + NADH + oxaloacetate → (S)-malate + NAD in the peroxisome. malate dehydrogenase, peroxisomal (reversible) (EC 1.1.1.37), encoded by C5DQ43_ZYGRC.
- citrate → pmet_r_0303 in the cytoplasm. citrate to cis-aconitate(3-), cytoplasmic (arm), encoded by C5DUM4_ZYGRC or C5E1M3_ZYGRC.
- 1.382e-10 prot_C5DUM4 + pmet_r_0303 → cis-aconitate + H2O in the cytoplasm. citrate to cis-aconitate(3-), cytoplasmic (No1), encoded by C5DUM4_ZYGRC.
- cis-aconitate + H2O → pmet_r_2305 in the cytoplasm. cis-aconitate(3-) to isocitrate (arm), encoded by C5DUM4_ZYGRC or C5E1M3_ZYGRC.
- 1.382e-10 prot_C5DUM4 + pmet_r_2305 → isocitrate in the cytoplasm. cis-aconitate(3-) to isocitrate (No1), encoded by C5DUM4_ZYGRC.
- isocitrate + NADP(+) → pmet_r_0659 in the cytoplasm. isocitrate dehydrogenase (NADP) (arm), encoded by ZYRO0E05016g [C5E4D4_ZYGRC] or C5DRZ2_ZYGRC.
- pmet_r_0659 + 4.7646e-06 prot_C5E4D4 → 2-oxoglutarate + CO2 + NADPH in the cytoplasm. isocitrate dehydrogenase (NADP) (No1), encoded by ZYRO0E05016g [C5E4D4_ZYGRC].
- pmet_r_0659 + 4.7646e-06 prot_C5DRZ2 → 2-oxoglutarate + CO2 + NADPH in the cytoplasm. isocitrate dehydrogenase (NADP) (No2), encoded by C5DRZ2_ZYGRC.
- isocitrate → pmet_r_2305_REV in the cytoplasm. cis-aconitate(3-) to isocitrate (reversible) (arm), encoded by C5DUM4_ZYGRC or C5E1M3_ZYGRC.
- 1.382e-10 prot_C5DUM4 + pmet_r_2305_REV → cis-aconitate + H2O in the cytoplasm. cis-aconitate(3-) to isocitrate (reversible) (No1), encoded by C5DUM4_ZYGRC.
- cis-aconitate + H2O → pmet_r_0303_REV in the cytoplasm. citrate to cis-aconitate(3-), cytoplasmic (reversible) (arm), encoded by C5DUM4_ZYGRC or C5E1M3_ZYGRC.
- 1.382e-10 prot_C5DUM4 + pmet_r_0303_REV → citrate in the cytoplasm. citrate to cis-aconitate(3-), cytoplasmic (reversible) (No1), encoded by C5DUM4_ZYGRC.
- 1.382e-10 prot_C5E1M3 + pmet_r_0303_REV → citrate in the cytoplasm. citrate to cis-aconitate(3-), cytoplasmic (reversible) (No2), encoded by C5E1M3_ZYGRC.
- 1.382e-10 prot_C5E1M3 + pmet_r_2305_REV → cis-aconitate + H2O in the cytoplasm. cis-aconitate(3-) to isocitrate (reversible) (No2), encoded by C5E1M3_ZYGRC.
- 1.382e-10 prot_C5E1M3 + pmet_r_2305 → isocitrate in the cytoplasm. cis-aconitate(3-) to isocitrate (No2), encoded by C5E1M3_ZYGRC.
- 1.382e-10 prot_C5E1M3 + pmet_r_0303 → cis-aconitate + H2O in the cytoplasm. citrate to cis-aconitate(3-), cytoplasmic (No2), encoded by C5E1M3_ZYGRC.
- H+ [mitochondrion] + L-glycine [mitochondrion] + lipoylprotein [mitochondrion] + 3.0899e-07 prot_C5DPI0 [cytoplasm] + 3.0899e-07 prot_C5DSK7 [cytoplasm] + 3.0899e-07 prot_C5DXA8 [cytoplasm] + 3.0899e-07 prot_C5E4R6 [cytoplasm] → CO2 [mitochondrion] + S(8)-aminomethyldihydrolipoylprotein [mitochondrion]. glycine-cleavage complex (lipoylprotein) (No1), encoded by C5DSK7_ZYGRC and C5DPI0_ZYGRC and C5DXA8_ZYGRC and C5E4R6_ZYGRC.
- S(8)-aminomethyldihydrolipoylprotein [mitochondrion] + THF [mitochondrion] + 3.0899e-07 prot_C5DPI0 [cytoplasm] + 3.0899e-07 prot_C5DSK7 [cytoplasm] + 3.0899e-07 prot_C5DXA8 [cytoplasm] + 3.0899e-07 prot_C5E4R6 [cytoplasm] → 5,10-methylenetetrahydrofolate [mitochondrion] + ammonium [mitochondrion] + dihydrolipoylprotein [mitochondrion]. glycine-cleavage complex (lipoylprotein) (No1), encoded by C5DSK7_ZYGRC and C5DPI0_ZYGRC and C5DXA8_ZYGRC and C5E4R6_ZYGRC.
- dihydrolipoylprotein [mitochondrion] + NAD [mitochondrion] + 3.0899e-07 prot_C5DPI0 [cytoplasm] + 3.0899e-07 prot_C5DSK7 [cytoplasm] + 3.0899e-07 prot_C5DXA8 [cytoplasm] + 3.0899e-07 prot_C5E4R6 [cytoplasm] → H+ [mitochondrion] + lipoylprotein [mitochondrion] + NADH [mitochondrion]. glycine-cleavage complex (lipoylprotein) (No1), encoded by C5DSK7_ZYGRC and C5DPI0_ZYGRC and C5DXA8_ZYGRC and C5E4R6_ZYGRC.
- ATP [mitochondrion] + CoA [mitochondrion] + itaconate [mitochondrion] + 4.7241e-06 prot_C5DW24 [cytoplasm] + 4.7241e-06 prot_C5DYJ8 [cytoplasm] → ADP [mitochondrion] + itaconyl-CoA [mitochondrion] + phosphate [mitochondrion]. itaconate-CoA ligase (ADP-forming) (No1), encoded by C5DYJ8_ZYGRC and C5DW24_ZYGRC.
- ADP [mitochondrion] + itaconyl-CoA [mitochondrion] + phosphate [mitochondrion] + 1.2626e-05 prot_C5DW24 [cytoplasm] + 1.2626e-05 prot_C5DYJ8 [cytoplasm] → ATP [mitochondrion] + CoA [mitochondrion] + itaconate [mitochondrion]. itaconate-CoA ligase (ADP-forming) (reversible) (No1), encoded by C5DYJ8_ZYGRC and C5DW24_ZYGRC.